Glycerol degradation via glycerol kinase pathway in Sarcophilus harrisii

Class: Polyol metabolism. Proteins placed by automatic annotation (unreviewed entries).

Sub-pathway: sn-glycerol 3-phosphate from glycerol
Step 1 of 1: glycerol kinase (EC 2.7.1.30). Genes: GK5 (G3WVF0)
  glycerol + ATP = sn-glycerol 3-phosphate + ADP + H(+) [RHEA:21644]

Not placed at a step:
Other members. Genes: GK (G3VW88), LOC100929016 (G3X3Q7)
